Organism: Haloarcula mannanilytica. Proteins placed by automatic annotation (unreviewed entries).

Member: 7-carboxy-7-deazaguanine synthase (EC 4.3.99.3). Genes: queE (Harman_21000, A0A4C2EIF6), queE (Harman_37290, A0A4C2EMI9)
  6-carboxy-5,6,7,8-tetrahydropterin + H(+) = 7-carboxy-7-carbaguanine + NH4(+) [RHEA:27974]
Member: 7-cyano-7-deazaguanine synthase (EC 6.3.4.20). Genes: queC (Harman_21010, A0A4C2EIF5), queC (Harman_37270, A0A4C2ENG6)
  7-carboxy-7-carbaguanine + NH4(+) + 2 ATP = 7-cyano-7-carbaguanine + 2 AMP + 2 diphosphate + 2 H(+) [RHEA:27982]

Pathway: 7-cyano-7-deazaguanine biosynthesis (purine metabolism) in Haloarcula mannanilytica.
